Organism: Panicum hallii
Source: MapMan bin assignment (PLAZA 5.0)

Mannan O-acetyltransferase (2):
Pahal.3G078100, Pahal.4G132600

Endo-beta-1,4-mannanase (8):
Pahal.1G410400, Pahal.3G009400, Pahal.3G335600, Pahal.4G238100, Pahal.5G161500, Pahal.5G217300, Pahal.8G010400, Pahal.9G024300

MapMan bin: Cell wall organisation > hemicellulose > heteromannan > modification and degradation
Identifier: 21.2.3.2
Parent bin: Cell wall organisation > hemicellulose > heteromannan
Child terms with annotated genes: Cell wall organisation > hemicellulose > heteromannan > modification and degradation > mannan O-acetyltransferase (MOAT) (2); Cell wall organisation > hemicellulose > heteromannan > modification and degradation > endo-beta-1,4-mannanase (8)
